Flagellar assembly - Streptococcus gordonii
KEGG pathway sgo02040
Organism: Streptococcus gordonii (Prokaryotes > Bacteria > Bacilli > Streptococcus)
Derived from the reference map by orthology, which does not show that the pathway is active here.
Class: Cellular Processes > Cell motility

## Genes
SGO_0457: ABC transporter, substrate-binding protein SP0148 [K02424]
rpoD (SGO_1273): RNA polymerase sigma factor [K03086]
